Urea cycle in Prevotella brevis ATCC 19188
Subsystem of AGORA2 Prevotella brevis ATCC 19188, a genome-scale metabolic model of Prevotella brevis ATCC 19188, version 2.01. It holds 6 reactions and 5 genes.
Reactions are grouped by the subsystem they have in other AGORA2 strains.

1. Acetylornithine deacetylase, reversible (ACODAr), EC 3.5.1.14, 3.5.1.16
   N(2)-acetyl-L-ornithine + Water <-> Acetate + Ornithine  (cytoplasm)
   Genes: g.242253.CDS.949

2. ornithine carbamoyltransferase (OCBT), EC 2.1.3.3
   Carbamoyl phosphate + Ornithine <-> L-citrulline + proton + hydrogenphosphate  (cytoplasm)
   Genes: g.242253.CDS.2439

3. Ornithine Decarboxylase (ORNDC), EC 4.1.1.17
   proton + Ornithine -> Carbon dioxide + Putrescine  (cytoplasm)
   Genes: g.242253.CDS.1973

4. N-acetyl-g-glutamyl-phosphate reductase (AGPR), EC 1.2.1.38
   2-acetamido-5-oxopentanoate + Nicotinamide adenine dinucleotide phosphate + hydrogenphosphate <-> N-acetyl-L-gamma-glutamyl phosphate(3-) + proton + Nicotinamide adenine dinucleotide phosphate - reduced  (cytoplasm)
   Genes: g.242253.CDS.2229

5. L-Glutamate 5-Semialdehyde Dehydratase (Spontaneous) (G5SADs)
   L-Glutamate 5-semialdehyde -> 1-Pyrroline-5-carboxylate + Water + proton  (cytoplasm)

6. 2-Oxoglutaramate Amidohydrolase (r0085), EC 3.5.1.111, 3.5.1.3
   2-oxoglutaramate + Water -> 2-Oxoglutarate + Ammonium  (cytoplasm)
   Genes: g.242253.CDS.797

Genes: g.242253.CDS.949, g.242253.CDS.2229, g.242253.CDS.2439, g.242253.CDS.1973, g.242253.CDS.797